# Glycolysis / Gluconeogenesis - Haloarcula salina MBLA0135
KEGG pathway hsaa00010
Organism: Haloarcula salina MBLA0135
Derived from the reference map by orthology, which does not show that the pathway is active here.
Only part of this genome's gene assignments is listed here.
Class: Metabolism > Carbohydrate metabolism

## Reactions
  Glycerone phosphate <=> D-Glyceraldehyde 3-phosphate. D-Glyceraldehyde 3-phosphate <=> Glycerone phosphate (R01015, EC 5.3.1.1). Catalysed by triosephosphate isomerase (TIM): tpiA (ACOZ4I_06435).
  Phosphoenolpyruvate => Pyruvate. ATP + Pyruvate <=> ADP + Phosphoenolpyruvate (R00200, EC 2.7.1.40). Catalysed by pyruvate kinase: pyk (ACOZ4I_07115).
  Enzyme N6-(dihydrolipoyl)lysine <=> Enzyme N6-(lipoyl)lysine. Enzyme N6-(dihydrolipoyl)lysine + NAD+ <=> Enzyme N6-(lipoyl)lysine + NADH + H+ (R07618, EC 1.8.1.4). Catalysed by dihydrolipoyl dehydrogenase: lpdA (ACOZ4I_01015).
  Acetyl-CoA => Acetate. ATP + Acetate + CoA <=> ADP + Acetyl-CoA + Orthophosphate (R00229, EC 6.2.1.13). Catalysed by acetate---CoA ligase (ADP-forming): ACOZ4I_08155.
